AGORA2 Campylobacter fetus subsp venerealis NCTC 10354: Miscellaneous
Organism: Campylobacter fetus subsp venerealis NCTC 10354
12 reactions and 13 genes.

- ADP + beta-L-Aldose 1-phosphate <-> ADP-aldose + phosphate in the cytosol. ADP:alpha-D-aldose-1-phosphate adenylyltransferase, encoded by GZ985_RS02040.
- Amide + H2O <-> R total + Ammonium in the cytosol. Amide hydrolase, encoded by CFV354_RS03100.
- 2,3-bisphosphonato-D-glycerate(5-) + ATP + H+ <-> ADP + Cyclic 2,3-bisphospho-D-glycerate + phosphate in the cytosol. cyclic 2,3-diphosphoglycerate synthase, encoded by CFV354_RS02345.
- L-arginine + Glyceraldehyde 3-phosphate <-> H+ + L-N2-(2-Carboxyethyl)arginine + phosphate in the cytosol. D-Glyceraldehyde 3-phosphate phosphatase, encoded by CFV354_RS04745 or murA.
- CO2 + H2O <-> H+ + Bicarbonate in the cytosol. Carboxylic Acid Dissociation (EC 4.2.1.1), encoded by WP_002850835.1 or CFV354_RS09280.
- Peptidylproline-(Omega=0) <-> Peptidylproline-(Omega=180) in the cytosol. Peptidylproline Cis-Trans-Isomerase (EC 5.2.1.8), encoded by GZ985_RS02860.
- N-Substituted-Aminoacyl-tRNA + H2O -> N-Substituted-Amino-Acid + tRNA in the cytosol. Aminoacyl-tRNA Aminoacylhydrolase (EC 3.1.1.29), encoded by CFV354_RS01295.
- 2-Hydroxymethylnaphthalene + NAD+ <-> 2-Naphthaldehyde + H+ + NADH in the cytosol. alcohol:NAD+ oxidoreductase, encoded by GZ985_RS01120.
- 1-Hydroxymethylnaphthalene + NAD+ <-> 1-Naphthaldehyde + H+ + NADH in the cytosol. alcohol:NAD+ oxidoreductase, encoded by GZ985_RS01120.
- Primary alcohol + NAD+ <-> Aldehyde + H+ + NADH in the cytosol. primary_alcohol:NAD+ oxidoreductase, encoded by GZ985_RS01120.
- Hydrogen peroxide + methanol -> formaldehyde + 2 H2O in the cytosol. Peroxidase (Multiple Substrates) (EC 1.11.1.21, 1.11.1.6, 1.11.1.7), encoded by (GZ985_RS05205 or CFV354_RS05575) or GZ985_RS01265.
- Secondary alcohol + NAD+ <-> H+ + Ketone + NADH in the cytosol. Secondary_alcohol:NAD+ oxidoreductase, encoded by GZ985_RS01120.

Genes: GZ985_RS02040, CFV354_RS03100, CFV354_RS02345, CFV354_RS04745, murA, WP_002850835.1, CFV354_RS09280, GZ985_RS02860, CFV354_RS01295, GZ985_RS01120, GZ985_RS05205, CFV354_RS05575, GZ985_RS01265